Cell wall organisation > pectin > homogalacturonan > biosynthesis
Oryza sativa ssp. japonica, MapMan bin assignment (PLAZA 5.0)

Identifier: 21.3.1.1
Parent bin: Cell wall organisation > pectin > homogalacturonan
Child terms with annotated genes: Cell wall organisation > pectin > homogalacturonan > biosynthesis > GAUT1:GAUT7 galacturonosyltransferase heterodimer (5); Cell wall organisation > pectin > homogalacturonan > biosynthesis > methyltransferase (QUA) (1); Cell wall organisation > pectin > homogalacturonan > biosynthesis > methyltransferase (CGR) (1)

Cell wall organisation > pectin > homogalacturonan > biosynthesis > GAUT1:GAUT7 galacturonosyltransferase heterodimer (5):
LOC4347671, LOC4344307, LOC4349640, Os09g0531800, LOC4332727

Cell wall organisation > pectin > homogalacturonan > biosynthesis > methyltransferase (QUA) (1):
- LOC4336707 (probable pectin methyltransferase QUA3)

Cell wall organisation > pectin > homogalacturonan > biosynthesis > methyltransferase (CGR) (1):
- LOC4325464 (probable pectin methylesterase CGR2)
